Organism: Lachancea thermotolerans CBS 6340. Proteins placed by automatic annotation (unreviewed entries).

Other members. Genes: KLTH0A06556g (C5DBZ3), KLTH0B01078g (C5DC89), KLTH0B03630g (C5DCJ8), KLTH0B03652g (C5DCJ9), KLTH0C06094g (C5DE41), KLTH0C10604g (C5DEN1), KLTH0D14784g (C5DFG0), KLTH0D07216g (C5DGQ5), KLTH0E03784g (C5DHE8), KLTH0E05896g (C5DHP0), KLTH0E06908g (C5DHT2), KLTH0E13992g (C5DIN9), KLTH0F19228g (C5DJU6), KLTH0G04884g (C5DM02), KLTH0H02266g (C5E255)

Pathway: protein ubiquitination (protein modification) in Lachancea thermotolerans CBS 6340.
